Organism: Carpinus fangiana
Source: MapMan bin assignment (PLAZA 5.0)

Genes assigned to this bin (1):
- Cfa019416

MapMan bin: Nutrient uptake > metal homeostasis > iron > chelation-based strategy uptake > iron-mobilizing coumarin biosynthesis > scopoletin 8-hydroxylase
Identifier: 25.4.2.2.3.2
Parent bin: Nutrient uptake > metal homeostasis > iron > chelation-based strategy uptake > iron-mobilizing coumarin biosynthesis
